Chromatin organisation > post-translational histone modification > PRC1 bifunctional histone ubiquitination and methylation reader complex > associated factors > methylation reader (Alfin)
Asparagus officinalis, MapMan bin assignment (PLAZA 5.0)

Identifier: 12.3.6.2.2
Parent bin: Chromatin organisation > post-translational histone modification > PRC1 bifunctional histone ubiquitination and methylation reader complex > associated factors

Genes assigned to this bin (6):
- evm.TU.AsparagusV1_02.1084.V1.1
- evm.TU.AsparagusV1_02.257.V1.1
- evm.TU.AsparagusV1_02.533.V1.1
- evm.TU.AsparagusV1_03.1294.V1.1
- evm.TU.AsparagusV1_08.3421.V1.1
- evm.TU.AsparagusV1_09.419.V1.1
